Organism: Baryphthengus martii. Proteins placed by automatic annotation (unreviewed entries).

Member: dihydropyrimidine dehydrogenase (NADP(+)) (EC 1.3.1.2). Genes: Dpyd (BARMAR_R12741, A0A7K9ED21)
  5,6-dihydrothymine + NADP(+) = thymine + NADPH + H(+) [RHEA:58284]
  5,6-dihydrouracil + NADP(+) = uracil + NADPH + H(+) [RHEA:18093]

Pathway: beta-alanine biosynthesis (amino-acid biosynthesis) in Baryphthengus martii.
